# Sulfur metabolism - Ustilaginoidea virens
KEGG pathway uvi00920
Organism: Ustilaginoidea virens (Eukaryotes > Fungi > Ascomycetes > Sordariomycetes)
Projected from a reference pathway through KEGG orthologs, so not all of it need apply to this organism.
Only part of this genome's gene assignments is listed here.
Class: Metabolism > Energy metabolism

[Assimilatory sulfate reduction, sulfate => H2S (module M00176, complete in this genome)]
Step 1: Sulfate <=> Adenylyl sulfate. ATP + Sulfate <=> Diphosphate + Adenylyl sulfate (R00529, EC 2.7.7.4). Catalysed by sulfate adenylyltransferase: UV8b_04108 (66064886).
Step 2: Adenylyl sulfate => 3'-Phosphoadenylyl sulfate. ATP + Adenylyl sulfate <=> ADP + 3'-Phosphoadenylyl sulfate (R00509, EC 2.7.1.25). Catalysed by adenylylsulfate kinase: UV8b_04586 (66065364).
Step 3: 3'-Phosphoadenylyl sulfate => Sulfite. Thioredoxin + 3'-Phosphoadenylyl sulfate <=> Thioredoxin disulfide + Sulfite + Adenosine 3',5'-bisphosphate (R02021, EC 1.8.4.8). Catalysed by phosphoadenosine phosphosulfate reductase: UV8b_02300 (66063078).
Step 4: Sulfite <=> Hydrogen sulfide. Hydrogen sulfide + 3 NADP+ + 3 H2O <=> Sulfite + 3 NADPH + 3 H+ (R00858, EC 1.8.1.2). Catalysed by sulfite reductase (NADPH) flavoprotein alpha-component: UV8b_00489 (66061267); sulfite reductase (NADPH) hemoprotein beta-component: UV8b_00188 (66060966).

[Further reactions]
* O-Acetyl-L-serine + Hydrogen sulfide => L-Cysteine. O-Acetyl-L-serine + Hydrogen sulfide <=> L-Cysteine + Acetate (R00897, EC 2.5.1.47). Catalysed by cysteine synthase: UV8b_02860 (66063638), UV8b_05699 (66066476); O-acetylhomoserine/O-acetylserine sulfhydrylase: UV8b_01314 (66062092).
* 3'-Phosphoadenylyl sulfate => Adenylyl sulfate. 3'-Phosphoadenylyl sulfate + H2O <=> Adenylyl sulfate + Orthophosphate (R00508, EC 3.1.3.7). Catalysed by 3'(2'), 5'-bisphosphate nucleotidase: UV8b_01972 (66062750), UV8b_05682 (66066459).
* Sulfite => Sulfate. Sulfite + Oxygen + H2O <=> Sulfate + Hydrogen peroxide (R00533, EC 1.8.3.1). Catalysed by sulfite oxidase: UV8b_03248 (66064026).
* O-Succinyl-L-homoserine + Hydrogen sulfide => Succinate + L-Homocysteine. O-Succinyl-L-homoserine + Hydrogen sulfide <=> L-Homocysteine + Succinate (R01288, EC 2.5.1.48). Catalysed by cystathionine gamma-synthase: UV8b_04663 (66065441), UV8b_05154 (66065932), UV8b_06342 (66067119).
* Hydrogen sulfide => S-Sulfanylglutathione. Hydrogen sulfide + Glutathione + Quinone <=> S-Sulfanylglutathione + Hydroquinone (R11929, EC 1.8.5.8). Catalysed by eukaryotic sulfide quinone oxidoreductase: UV8b_04670 (66065448).
* Thiosulfate => Sulfite. Thiosulfate + Cyanide ion <=> Sulfite + Thiocyanate (R01931, EC 2.8.1.1). Catalysed by thiosulfate/3-mercaptopyruvate sulfurtransferase: UV8b_05471 (66066248).
* L-Homoserine => O-Succinyl-L-homoserine. Succinyl-CoA + L-Homoserine <=> CoA + O-Succinyl-L-homoserine (R01777, EC 2.3.1.46). Catalysed by homoserine O-acetyltransferase/O-succinyltransferase: UV8b_04998 (66065776).

[Modules complete in this genome]
* Assimilatory sulfate reduction, sulfate => H2S (M00176)
